Organism: Nocardia alba. Proteins placed by automatic annotation (unreviewed entries).

Other members. Genes: DFR71_5973 (A0A4V6NCI3)

Pathway: trehalose biosynthesis (glycan biosynthesis) in Nocardia alba.
